One subsystem of AGORA2 Veillonella sp 3 1 44, a genome-scale metabolic model of Veillonella sp 3 1 44, version 2.01: 9 reactions and 12 genes.

- 2-Oxoglutarate + D-alanine <=> D-Glutamate + Pyruvate in the cytosol. D-alanine transaminase (EC 2.6.1.21), encoded by 457416.3.peg.1686.
- D-Glutamate <=> L-glutamate in the cytosol. glutamate racemase (EC 5.1.1.3), encoded by 457416.3.1695.peg.
- 2-Oxoglutarate + L-alanine <=> L-glutamate + Pyruvate in the cytosol. L-Alanine Transaminase (EC 2.6.1.2), encoded by 457416.3.1289.peg.
- ATP + L-glutamate + Ammonium => ADP + L-glutamine + H+ + phosphate in the cytosol. Glutamine Synthetase (EC 6.3.1.2), encoded by 457416.3.281_20.peg.
- 2 L-glutamate + NADP+ <=> 2-Oxoglutarate + L-glutamine + H+ + NADPH in the cytosol. L-Glutamate:NADP+ oxidoreductase (transaminating) (EC 1.4.1.13), encoded by (457416.3.peg.1014 and 457416.3.peg.661) or (457416.3.peg.1014 and 457416.3.peg.936).
- L-glutamate + H2O + NADP+ <=> 2-Oxoglutarate + H+ + NADPH + Ammonium in the cytosol. glutamate dehydrogenase (NADP) (EC 1.4.1.4), encoded by 457416.3.1099_2.peg.
- 2-Oxoglutarate + L-glutamine + H+ + NADH => 2 L-glutamate + NAD+ in the cytosol. glutamate synthase (NADH2) (EC 1.4.1.13), encoded by 457416.3.1014_1.peg or 457416.3.661_2.peg or 457416.3.936_2.peg.
- L-glutamate + H2O + NAD+ => 2-Oxoglutarate + H+ + NADH + Ammonium in the cytosol. glutamate dehydrogenase (NAD) (EC 1.4.1.4), encoded by 457416.3.1099_6.peg.
- 2-Oxoglutarate + L-glutamine + H+ + NADPH => 2 L-glutamate + NADP+ in the cytosol. glutamate synthase (NADPH) (EC 1.4.1.13), encoded by 457416.3.peg.1014 or (457416.3.peg.661 and 457416.3.peg.936).

Subsystem: Glutamate metabolism